One subsystem of AGORA2 Acidaminobacter hydrogenoformans DSM 2784, a genome-scale metabolic model of Acidaminobacter hydrogenoformans DSM 2784, version 2.01: 11 reactions and 21 genes.

1. 3-deoxy-D-arabino-heptulosonate 7-phosphate synthetase, EC 4.1.2.15
   D-Erythrose 4-phosphate + H2O + Phosphoenolpyruvate → 2-Dehydro-3-deoxy-D-arabino-heptonate 7-phosphate + phosphate  (cytosol)
   Genes: BLP63_RS03730 and BLP63_RS09180 and unknown gene

2. 3-dehydroquinate synthase, EC 4.2.3.4
   2-Dehydro-3-deoxy-D-arabino-heptonate 7-phosphate → 3-Dehydroquinate + phosphate  (cytosol)
   Genes: BLP63_RS16030

3. 3-dehydroquinate dehydratase, irreversible, EC 4.2.1.10
   3-Dehydroquinate → 3-Dehydroshikimate + H2O  (cytosol)
   Genes: BLP63_RS08365 or BLP63_RS03755 or BLP63_RS08370 or BLP63_RS12715

4. shikimate dehydrogenase, EC 1.1.1.25
   3-Dehydroshikimate + H+ + NADPH ⇌ NADP+ + Shikimate  (cytosol)
   Genes: BLP63_RS16025 or BLP63_RS08415

5. shikimate kinase, EC 2.7.1.71
   ATP + Shikimate → ADP + H+ + Shikimate 5-phosphate  (cytosol)
   Genes: BLP63_RS08320 or BLP63_RS03750

6. 3-phosphoshikimate 1-carboxyvinyltransferase, EC 2.5.1.19
   Phosphoenolpyruvate + Shikimate 5-phosphate ⇌ 5-O-(1-Carboxyvinyl)-3-phosphoshikimate + phosphate  (cytosol)
   Genes: BLP63_RS03740 or BLP63_RS12720

7. chorismate synthase, EC 4.2.3.5
   5-O-(1-Carboxyvinyl)-3-phosphoshikimate → chorismate + phosphate  (cytosol)
   Genes: BLP63_RS16035

8. 4-hydroxy-2-oxopentanoate aldolase, EC 4.1.3.39
   4-Hydroxy-2-oxopentanoate → Acetaldehyde + Pyruvate  (cytosol)
   Genes: BLP63_RS06440

9. L-arogenate:2-oxoglutarate aminotransferase, EC 2.6.1.57
   L-Arogenate + Oxaloacetate ⇌ L-aspartate + Prephenate  (cytosol)
   Genes: BLP63_RS00480 or BLP63_RS05585

10. prephenate dehydratase, EC 4.2.1.51
   H+ + Prephenate → CO2 + H2O + keto-phenylpyruvate  (cytosol)
   Genes: BLP63_RS03745

11. Phenylalanine Transaminase, EC 2.6.1.1, 2.6.1.42, 2.6.1.5, 2.6.1.57, 2.6.1.58, 2.6.1.9
   2-Oxoglutarate + L-phenylalanine ⇌ L-glutamate + keto-phenylpyruvate  (cytosol)
   Genes: (BLP63_RS00480 or BLP63_RS05585) or (unknown gene and (BLP63_RS10850 or BLP63_RS05540 or BLP63_RS14815))

Genes: BLP63_RS16035, BLP63_RS03730, BLP63_RS09180, BLP63_RS16030, BLP63_RS08365, BLP63_RS03755, BLP63_RS08370, BLP63_RS12715, BLP63_RS06440, BLP63_RS00480, BLP63_RS05585, BLP63_RS10850, BLP63_RS05540, BLP63_RS14815, BLP63_RS03745, BLP63_RS03740, BLP63_RS12720, BLP63_RS16025, BLP63_RS08415, BLP63_RS08320, BLP63_RS03750

Subsystem: Phenylalanine metabolism